# Cellular respiration > pyruvate oxidation > mitochondrial pyruvate dehydrogenase complex > regulation > pyruvate dehydrogenase kinase

Organism: Saccharum spontaneum
Source: MapMan bin assignment (PLAZA 5.0)

Genes assigned to this bin (7):
Sspon.01G0010570-2P, Sspon.01G0010570-1P, Sspon.01G0010570-2B, Sspon.01G0010570-4D, Sspon.01G0010570-1A, Sspon.01G0010570-3P, Sspon.01G0010570-3C

Identifier: 2.2.1.4.1
Parent bin: Cellular respiration > pyruvate oxidation > mitochondrial pyruvate dehydrogenase complex > regulation
